# Nucleotide metabolism > purines > ribonucleotide (RN) anabolism

Organism: Chondrus crispus
Source: MapMan bin assignment (Mercator4 X4, Ensembl Plants 39)

Nucleotide metabolism > purines > ribonucleotide (RN) anabolism > phosphoribosyldiphosphate 5-amidotransferase (1):
- CHC_T00009506001 (amidophoribosyltransferase)

Nucleotide metabolism > purines > ribonucleotide (RN) anabolism > glycinamide RN synthetase (1):
- CHC_T00000892001 (hypothetical protein)

Nucleotide metabolism > purines > ribonucleotide (RN) anabolism > glycinamide RN transformylase (1):
- CHC_T00006609001 (hypothetical protein)

Nucleotide metabolism > purines > ribonucleotide (RN) anabolism > formylglycinamidine RN synthase (1):
- CHC_T00008585001 (phosphoribosylformylglycinamidine synthase)

Nucleotide metabolism > purines > ribonucleotide (RN) anabolism > aminoimidazole RN synthase (1):
- CHC_T00008410001 (phosphoribosylformylglycinamidine cyclo-ligase (phosphoribosyl-aminoimidazole synthetase) (AIR synthase))

Nucleotide metabolism > purines > ribonucleotide (RN) anabolism > N-succinyl 5-aminoimidazole-4-carboxamide RN synthase (1):
CHC_T00009497001

Nucleotide metabolism > purines > ribonucleotide (RN) anabolism > bifunctional 5-aminoimidazole-4-carboxamide RN transformylase and IMP cyclohydrolase (1):
CHC_T00009056001

Nucleotide metabolism > purines > ribonucleotide (RN) anabolism > adenylosuccinate synthase (1):
- CHC_T00009314001 (adenylosuccinate synthetase)

Nucleotide metabolism > purines > ribonucleotide (RN) anabolism > GMP synthase (1):
CHC_T00009427001

Identifier: 6.1.1
Parent bin: Nucleotide metabolism > purines
Child terms with annotated genes: Nucleotide metabolism > purines > ribonucleotide (RN) anabolism > phosphoribosyldiphosphate 5-amidotransferase (1); Nucleotide metabolism > purines > ribonucleotide (RN) anabolism > glycinamide RN synthetase (1); Nucleotide metabolism > purines > ribonucleotide (RN) anabolism > glycinamide RN transformylase (1); Nucleotide metabolism > purines > ribonucleotide (RN) anabolism > formylglycinamidine RN synthase (1); Nucleotide metabolism > purines > ribonucleotide (RN) anabolism > aminoimidazole RN synthase (1); Nucleotide metabolism > purines > ribonucleotide (RN) anabolism > N-succinyl 5-aminoimidazole-4-carboxamide RN synthase (1); Nucleotide metabolism > purines > ribonucleotide (RN) anabolism > bifunctional 5-aminoimidazole-4-carboxamide RN transformylase and IMP cyclohydrolase (1); Nucleotide metabolism > purines > ribonucleotide (RN) anabolism > adenylosuccinate synthase (1); Nucleotide metabolism > purines > ribonucleotide (RN) anabolism > GMP synthase (1)
